A KEGG organism pathway
Organism: Humulus lupulus (common hop) (Eukaryotes > Plants > Eudicots > Hemp family)
Genes are placed on KEGG's reference pathway by orthology. The organism may not use every step.
Only part of this genome's gene assignments is listed here.

[Reactions]
* Cadaverine => 5-Aminopentanal. Cadaverine + H2O + Oxygen <=> 5-Aminopentanal + Ammonia + Hydrogen peroxide (R06740, EC 1.4.3.21). Catalysed by primary-amine oxidase: 133830248.
* L-Phenylalanine <=> Phenylpyruvate. L-Phenylalanine + 2-Oxoglutarate <=> Phenylpyruvate + L-Glutamate (R00694, EC 2.6.1.1, 2.6.1.9). Catalysed by aspartate aminotransferase, chloroplastic: 133807118; histidinol-phosphate aminotransferase: 133777428; bifunctional aspartate aminotransferase and glutamate/aspartate-prephenate aminotransferase: 133804538.
* N-Methylputrescine => 1-Methylpyrrolinium. N-Methylputrescine + Oxygen + H+ <=> 1-Methylpyrrolinium + Hydrogen peroxide + Ammonia (R04027, EC 1.4.3.21). Catalysed by primary-amine oxidase: 133830248.

Name of this pathway: Tropane, piperidine and pyridine alkaloid biosynthesis - Humulus lupulus (common hop)
KEGG pathway hlp00960
Class: Metabolism > Biosynthesis of other secondary metabolites
